RNA processing > pre-RNA splicing > U2-type-intron-specific major spliceosome > U1 small nuclear ribonucleoprotein particle (snRNP) > accessory protein activities
Oryza sativa Japonica Group, MapMan bin assignment (MapMan store resource 541)

Identifier: 16.1.1.1.5
Parent bin: RNA processing > pre-RNA splicing > U2-type-intron-specific major spliceosome > U1 small nuclear ribonucleoprotein particle (snRNP)
Child terms with annotated genes: RNA processing > pre-RNA splicing > U2-type-intron-specific major spliceosome > U1 small nuclear ribonucleoprotein particle (snRNP) > accessory protein activities > pre-mRNA splicing factor (RBM25) (1); RNA processing > pre-RNA splicing > U2-type-intron-specific major spliceosome > U1 small nuclear ribonucleoprotein particle (snRNP) > accessory protein activities > pre-mRNA-processing protein (LUC7) (3); RNA processing > pre-RNA splicing > U2-type-intron-specific major spliceosome > U1 small nuclear ribonucleoprotein particle (snRNP) > accessory protein activities > pre-mRNA-processing protein (PRP39) (2); RNA processing > pre-RNA splicing > U2-type-intron-specific major spliceosome > U1 small nuclear ribonucleoprotein particle (snRNP) > accessory protein activities > pre-mRNA-processing protein (PRP40A/B) (1); RNA processing > pre-RNA splicing > U2-type-intron-specific major spliceosome > U1 small nuclear ribonucleoprotein particle (snRNP) > accessory protein activities > pre-mRNA-processing protein (PRP40C) (1)

RNA processing > pre-RNA splicing > U2-type-intron-specific major spliceosome > U1 small nuclear ribonucleoprotein particle (snRNP) > accessory protein activities > pre-mRNA splicing factor (RBM25) (1):
LOC4345578

RNA processing > pre-RNA splicing > U2-type-intron-specific major spliceosome > U1 small nuclear ribonucleoprotein particle (snRNP) > accessory protein activities > pre-mRNA-processing protein (LUC7) (3):
LOC4329919, LOC4334750, LOC4343144

RNA processing > pre-RNA splicing > U2-type-intron-specific major spliceosome > U1 small nuclear ribonucleoprotein particle (snRNP) > accessory protein activities > pre-mRNA-processing protein (PRP39) (2):
LOC4332022, LOC4345436

RNA processing > pre-RNA splicing > U2-type-intron-specific major spliceosome > U1 small nuclear ribonucleoprotein particle (snRNP) > accessory protein activities > pre-mRNA-processing protein (PRP40A/B) (1):
LOC4327802

RNA processing > pre-RNA splicing > U2-type-intron-specific major spliceosome > U1 small nuclear ribonucleoprotein particle (snRNP) > accessory protein activities > pre-mRNA-processing protein (PRP40C) (1):
- LOC4348939 (pre-mRNA-processing protein 40C)
